Pentose and glucuronate interconversions - Vibrio alfacsensis
KEGG pathway vaf00040
Organism: Vibrio alfacsensis (Prokaryotes > Bacteria > other Gammaproteobacteria > Vibrio)
The steps and any description are KEGG's general ones. This genome's genes are matched to them by orthology.
Class: Metabolism > Carbohydrate metabolism

## Glucuronate degradation, glucuronate => pyruvate + glyceraldehyde-3P (module M00061, complete in this genome)
1) D-Glucuronate <=> D-Fructuronate (R01482, EC 5.3.1.12). Catalysed by glucuronate isomerase: D1115_22235.
2) D-Fructuronate <=> D-Mannonate. D-Mannonate + NAD+ <=> D-Fructuronate + NADH + H+ (R02454, EC 1.1.1.57). Catalysed by fructuronate reductase: D1115_22230.
3) D-Mannonate <=> 2-Dehydro-3-deoxy-D-gluconate. D-Mannonate <=> 2-Dehydro-3-deoxy-D-gluconate + H2O (R05606, EC 4.2.1.8). Catalysed by mannonate dehydratase: uxuA (D1115_22225).
4) 2-Dehydro-3-deoxy-D-gluconate <=> 2-Dehydro-3-deoxy-6-phospho-D-gluconate. ATP + 2-Dehydro-3-deoxy-D-gluconate <=> ADP + 2-Dehydro-3-deoxy-6-phospho-D-gluconate (R01541, EC 2.7.1.45). Catalysed by 2-dehydro-3-deoxygluconokinase: D1115_05500, D1115_15490, D1115_22240.
5) 2-Dehydro-3-deoxy-6-phospho-D-gluconate <=> Pyruvate + D-Glyceraldehyde 3-phosphate. 2-Dehydro-3-deoxy-6-phospho-D-gluconate <=> D-Glyceraldehyde 3-phosphate + Pyruvate (R05605, EC 4.1.2.14). Catalysed by 2-dehydro-3-deoxyphosphogluconate aldolase / (4S)-4-hydroxy-2-oxoglutarate aldolase: D1115_05505, D1115_14840, D1115_15495, D1115_22245.

## Further reactions
UDP-glucose <=> UDP-glucuronate. UDP-glucose + H2O + 2 NAD+ <=> UDP-glucuronate + 2 NADH + 2 H+ (R00286, EC 1.1.1.22). Catalysed by UDPglucose 6-dehydrogenase: D1115_13990.
beta-D-Glucuronoside => D-Glucuronate. H2O + beta-D-Glucuronoside <=> D-Glucuronate + Alcohol (R01478, EC 3.2.1.31). Catalysed by beta-glucuronidase: D1115_22265.
D-Galacturonate <=> D-Tagaturonate (R01983, EC 5.3.1.12). Catalysed by glucuronate isomerase: D1115_22235.
D-Altronate => 2-Dehydro-3-deoxy-D-gluconate. D-Altronate <=> 2-Dehydro-3-deoxy-D-gluconate + H2O (R01540, EC 4.2.1.7). Catalysed by altronate dehydratase small subunit: D1115_10450; altronate dehydratase large subunit: D1115_10445.
2,5-Dioxopentanoate => 2-Oxoglutarate. 2,5-Dioxopentanoate + NADP+ + H2O <=> 2-Oxoglutarate + NADPH + H+ (R00264, EC 1.2.1.26). Catalysed by 2,5-dioxopentanoate dehydrogenase: D1115_07895.
5-Dehydro-4-deoxy-D-glucuronate <=> (4S)-4,6-Dihydroxy-2,5-dioxohexanoate (R04383, EC 5.3.1.17). Catalysed by 4-deoxy-L-threo-5-hexosulose-uronate ketol-isomerase: D1115_15645.
4-Deoxy-L-threo-hex-4-enopyranuronate <=> 5-Dehydro-4-deoxy-D-glucuronate (R13196, EC 4.2.99.25). Catalysed by unsaturated pyranuronate lyase: D1115_05495.
2-Dehydro-3-deoxy-D-gluconate <=> (4S)-4,6-Dihydroxy-2,5-dioxohexanoate. 2-Dehydro-3-deoxy-D-gluconate + NAD+ <=> (4S)-4,6-Dihydroxy-2,5-dioxohexanoate + NADH + H+ (R01542, EC 1.1.1.127). Catalysed by 2-dehydro-3-deoxy-D-gluconate 5-dehydrogenase: kduD (D1115_15650).
D-Ribulose 5-phosphate <=> D-Xylulose 5-phosphate (R01529, EC 5.1.3.1). Catalysed by ribulose-phosphate 3-epimerase: D1115_01685.

## Modules complete in this genome
Glucuronate degradation, glucuronate => pyruvate + glyceraldehyde-3P (M00061)
